Methylamine degradation in Croceibacterium mercuriale

Class: One-carbon metabolism. Proteins placed by automatic annotation (unreviewed entries).

Other members. Genes: PK98_01160 (A0A0B2BVA4), PK98_03625 (A0A0B2C0F7)
